Purine and Pyrimidine Biosynthesis in Alistipes inops 627
Subsystem of EMBL GEMs Alistipes inops 627, a genome-scale metabolic model of Alistipes inops 627. It holds 20 reactions and 18 genes.
The model file names no subsystems; reactions are grouped by the subsystem or pathway that their identifiers have in BiGG, VMH, KEGG or MetaCyc, so a group may be only a fragment of its pathway.

1. Adenylosuccinate synthase (ADSS), EC 6.3.4.4
   L-Aspartate + GTP + IMP -> N6-(1,2-Dicarboxyethyl)-AMP + GDP + 2 H+ + Phosphate  (cytosol)
   Genes: WP_022063366.1

2. Adenylsuccinate lyase (ADSL1r), EC 4.3.2.2
   N6-(1,2-Dicarboxyethyl)-AMP <-> AMP + Fumarate  (cytosol)
   Genes: WP_022063367.1

3. Adenylosuccinate lyase (ADSL2r), EC 4.3.2.2
   (S)-2-[5-Amino-1-(5-phospho-D-ribosyl)imidazole-4-carboxamido]succinate <-> 5-Amino-1-(5-Phospho-D-ribosyl)imidazole-4-carboxamide + Fumarate  (cytosol)
   Genes: WP_022063367.1

4. Phosphoribosylaminoimidazolecarboxamide formyltransferase (AICART), EC 2.1.2.3
   10-Formyltetrahydrofolate + 5-Amino-1-(5-Phospho-D-ribosyl)imidazole-4-carboxamide <-> 5-Formamido-1-(5-phospho-D-ribosyl)imidazole-4-carboxamide + 5,6,7,8-Tetrahydrofolate  (cytosol)
   Genes: WP_035472564.1

5. Phosphoribosylglycinamide formyltransferase (GARFT), EC 2.1.2.2
   10-Formyltetrahydrofolate + N1-(5-Phospho-D-ribosyl)glycinamide <-> N2-Formyl-N1-(5-phospho-D-ribosyl)glycinamide + H+ + 5,6,7,8-Tetrahydrofolate  (cytosol)
   Genes: WP_035472685.1

6. Phosphoribosylformylglycinamidine synthase (PRFGS), EC 6.3.5.3
   ATP + N2-Formyl-N1-(5-phospho-D-ribosyl)glycinamide + L-Glutamine + H2O -> ADP + 2-(Formamido)-N1-(5-phospho-D-ribosyl)acetamidine + L-Glutamate + H+ + Phosphate  (cytosol)
   Genes: WP_035472568.1

7. Phosphoribosylaminoimidazole carboxylase (AIRC2), EC 6.3.4.18
   5-amino-1-(5-phospho-D-ribosyl)imidazole + ATP + Bicarbonate -> 5-phosphoribosyl-5-carboxyaminoimidazole + ADP + H+ + Phosphate  (cytosol)
   Genes: WP_022064387.1

8. Phosphoribosylaminoimidazole carboxylase (mutase rxn) (AIRC3), EC 5.4.99.18
   5-amino-1-(5-phospho-D-ribosyl)imidazole-4-carboxylate <-> 5-phosphoribosyl-5-carboxyaminoimidazole  (cytosol)

9. Aspartate carbamoyltransferase (ASPCT), EC 2.1.3.2
   L-Aspartate + Carbamoyl phosphate -> N-Carbamoyl-L-aspartate + H+ + Phosphate  (cytosol)

10. Dihydroorotase (DHORTS), EC 3.5.2.3
   (S)-Dihydroorotate + H2O <-> N-Carbamoyl-L-aspartate + H+  (cytosol)
   Genes: WP_035472574.1

11. CTP synthase (glutamine) (CTPS2), EC 6.3.4.2
   ATP + L-Glutamine + H2O + UTP -> ADP + CTP + L-Glutamate + 2 H+ + Phosphate  (cytosol)
   Genes: WP_035472550.1

12. Dihydoorotic acid dehydrogenase  irreversible (DHORDi), EC 1.3.99.11
   (S)-Dihydroorotate + O2 -> Hydrogen peroxide + Orotate  (cytosol)
   Genes: WP_035472572.1 and WP_035472691.1

13. Orotate phosphoribosyltransferase (ORPT), EC 2.4.2.10
   Orotidine 5'-phosphate + Diphosphate <-> Orotate + 5-Phospho-alpha-D-ribose 1-diphosphate  (cytosol)
   Genes: WP_035472689.1

14. Glutamine phosphoribosyldiphosphate amidotransferase (GLUPRT), EC 2.4.2.14
   L-Glutamine + H2O + 5-Phospho-alpha-D-ribose 1-diphosphate -> L-Glutamate + Diphosphate + 5-Phospho-beta-D-ribosylamine  (cytosol)
   Genes: WP_022064384.1

15. Phosphoribosylglycinamide synthase (PRAGSr), EC 6.3.4.13
   ATP + Glycine + 5-Phospho-beta-D-ribosylamine <-> ADP + N1-(5-Phospho-D-ribosyl)glycinamide + H+ + Phosphate  (cytosol)
   Genes: WP_035472562.1

16. IMP dehydrogenase (IMPD), EC 1.1.1.205
   H2O + IMP + NAD+ -> H+ + NADH + Xanthosine 5'-phosphate  (cytosol)
   Genes: WP_022062966.1 or WP_035472992.1

17. GMP synthase (GMPS), EC 6.3.5.2
   ATP + Ammonium + Xanthosine 5'-phosphate -> AMP + GMP + 2 H+ + Diphosphate  (cytosol)
   Genes: WP_035471534.1

18. GMP synthase (GMPS2), EC 6.3.5.2
   ATP + L-Glutamine + H2O + Xanthosine 5'-phosphate -> AMP + L-Glutamate + GMP + 2 H+ + Diphosphate  (cytosol)
   Genes: WP_035471534.1

19. Orotidine-5'-phosphate decarboxylase (OMPDC), EC 4.1.1.23
   H+ + Orotidine 5'-phosphate -> CO2 + UMP  (cytosol)
   Genes: WP_035472570.1

20. Phosphoribosylaminoimidazolesuccinocarboxamide synthase (PRASCSi), EC 6.3.2.6
   5-amino-1-(5-phospho-D-ribosyl)imidazole-4-carboxylate + L-Aspartate + ATP -> (S)-2-[5-Amino-1-(5-phospho-D-ribosyl)imidazole-4-carboxamido]succinate + ADP + H+ + Phosphate  (cytosol)
   Genes: WP_022064385.1

Genes: WP_022063367.1, WP_022063366.1, WP_035472564.1, WP_022064387.1, WP_035472550.1, WP_035472572.1, WP_035472691.1, WP_035472574.1, WP_035472685.1, WP_022064384.1, WP_035471534.1, WP_022062966.1, WP_035472992.1, WP_035472570.1, WP_035472689.1, WP_035472562.1, WP_022064385.1, WP_035472568.1